One subsystem of AGORA2 Roseomonas cervicalis ATCC 49957, a genome-scale metabolic model of Roseomonas cervicalis ATCC 49957, version 2.01: 169 reactions and 32 genes (part 1 of 2).

- 14-methyl-hexa-decanoyl-ACP + CoA ⇌ acyl carrier protein + fa12coa,Anteiso-C17:0 CoA Anteisoheptadecanoyl-CoA in the cytosol. 14-methyl-hexa-decanoyl-ACP[acyl-carrier-protein] transferase (EC 2.3.1.180), encoded by HMPREF0731_RS08095.
- 2-methylbutanoyl-CoA(4-) + acyl carrier protein ⇌ 2-methylbutanoyl-ACP,2-methylbutyryl-ACP + CoA in the cytosol. 2-methylbutanoyl-CoA[acyl-carrier-protein] transferase (EC 2.3.1.180), encoded by HMPREF0731_RS08095.
- 12-methyl-tetra-decanoyl-ACP + CoA ⇌ acyl carrier protein + fa4coa,Anteiso-C15:0 CoA Anteisopentadecanoyl-CoA in the cytosol. 12-methyl-tetra-decanoyl-ACP[acyl-carrier-protein] transferase (EC 2.3.1.180), encoded by HMPREF0731_RS08095.
- acyl carrier protein + isobutyryl-CoA(4-) ⇌ 2-methylpropionyl-ACP,isobutyryl-ACP + CoA in the cytosol. 2-methylpropionyl-CoA[acyl-carrier-protein] transferase (EC 2.3.1.180), encoded by HMPREF0731_RS08095.
- 14-methyl-pentadecanoyl-ACP + CoA ⇌ acyl carrier protein + fa6coa,Iso-C16:0 CoA Isohexadecanoyl-CoA in the cytosol. 14-methyl-pentadecanoyl-ACP[acyl-carrier-protein] transferase (EC 2.3.1.180), encoded by HMPREF0731_RS08095.
- 15-methyl-hexa-decanoyl-ACP + CoA ⇌ acyl carrier protein + fa11coa, Iso-C17:0 CoA Isoheptadecanoyl-CoA in the cytosol. 15-methyl-hexa-decanoyl-ACP[acyl-carrier-protein] transferase (EC 2.3.1.180), encoded by HMPREF0731_RS08095.
- 13-methyl-tetra-decanoyl-ACP + CoA ⇌ acyl carrier protein + fa3coa,Iso-C15:0 CoA Isopentadecanoyl-CoA in the cytosol. 13-methyl-tetra-decanoyl-ACP[acyl-carrier-protein] transferase (EC 2.3.1.180), encoded by HMPREF0731_RS08095.
- 12-methyl-tridecanoyl-ACP + CoA ⇌ acyl carrier protein + fa1coa,Iso-C14:0 CoA Isotetradecanoyl-CoA in the cytosol. 12-methyl-tridecanoyl-ACP[acyl-carrier-protein] transferase (EC 2.3.1.180), encoded by HMPREF0731_RS08095.
- acyl carrier protein + Isovaleryl-CoA ⇌ 3-methylbutanoyl-ACP,isovaleryl-ACP + CoA in the cytosol. 3-methylbutanoyl-CoA[acyl-carrier-protein] transferase (EC 2.3.1.180), encoded by HMPREF0731_RS08095.
- CoA + Palmitoyl-ACP (n-C16:0ACP) ⇌ acyl carrier protein + Palmitoyl-CoA (n-C16:0CoA) in the cytosol. hexadecanoyl-ACP[acyl-carrier-protein] transferase (EC 2.3.1.180), encoded by HMPREF0731_RS08095.
- CoA + Octadecanoyl-ACP (n-C18:0ACP) ⇌ acyl carrier protein + Stearoyl-CoA (n-C18:0CoA) in the cytosol. stearyl-ACP[acyl-carrier-protein] transferase (EC 2.3.1.180), encoded by HMPREF0731_RS08095.
- CoA + Myristoyl-ACP (n-C14:0ACP) ⇌ acyl carrier protein + Tetradecanoyl-CoA (n-C14:0CoA) in the cytosol. tetradecanoyl-ACP[acyl-carrier-protein] transferase (EC 2.3.1.180), encoded by HMPREF0731_RS08095.
- 1-tetradecanoyl-sn-glycerol 3-phosphate + Tetradecanoyl-CoA (n-C14:0CoA) → CoA + 1,2-ditetradecanoyl-sn-glycerol 3-phosphate in the cytosol. myristoyl-1-acylglycerol-3-phosphate O-acyltransferase (EC 2.3.1.51), encoded by HMPREF0731_RS07655 or HMPREF0731_RS16130 or HMPREF0731_RS06760.
- CTP + H+ + 1,2-ditetradecanoyl-sn-glycerol 3-phosphate → CDP-1,2-ditetradecanoylglycerol + Diphosphate in the cytosol. CDP-diacylglycerol synthetase (n-C14:0) (EC 2.7.7.41), encoded by HMPREF0731_RS04110 or HMPREF0731_RS05145 or HMPREF0731_RS16125.
- CDP-1,2-ditetradecanoylglycerol + Glycerol 3-phosphate → CMP + H+ + Phosphatidylglycerophosphate (ditetradecanoyl, n-C14:0) in the cytosol. Phosphatidylglycerol synthase (n-C14:0) (EC 2.7.8.5), encoded by HMPREF0731_RS16120 or HMPREF0731_RS00170 or HMPREF0731_RS22500.
- H2O + Phosphatidylglycerophosphate (ditetradecanoyl, n-C14:0) → Phosphatidylglycerol (ditetradecanoyl, n-C14:0) + phosphate in the cytosol. phosphatidylglycerol phosphate phosphatase (n-C14:0) (EC 3.1.3.27), encoded by HMPREF0731_RS10545.
- 2 Phosphatidylglycerol (ditetradecanoyl, n-C14:0) ⇌ cardiolipin (tetratetradecanoyl, n-C14:0) + Glycerol in the cytosol. myristoyl-cardiolipin synthase (EC 2.7.8.-), encoded by HMPREF0731_RS07805.
- 2 Phosphatidylglycerol (dihexadecanoyl, n-C16:0) ⇌ cardiolipin (tetrahexadecanoyl, n-C16:0) + Glycerol in the cytosol. palmitoyl-cardiolipin synthase (EC 2.7.8.-), encoded by HMPREF0731_RS07805.
- 2 Phosphatidylglycerol (dioctadecanoyl, n-C18:0) ⇌ cardiolipin (tetraoctadecanoyl, n-C18:0) + Glycerol in the cytosol. stearoyl-cardiolipin synthase (EC 2.7.8.-), encoded by HMPREF0731_RS07805.
- 2 Phosphatidylglycerol (12-methyl-tetradecanoyl, anteiso-C15) ⇌ cardiolipin (12-methyl-tetradecanoyl, anteiso-C15) + Glycerol in the cytosol. anteisopentadecanoyl-cardiolipin synthase (EC 2.7.8.-), encoded by HMPREF0731_RS07805.
- 2 Phosphatidylglycerol (14-methyl-hexadecanoyl, anteiso-C17) ⇌ cardiolipin (14-methyl-hexadecanoyl, anteiso-C17) + Glycerol in the cytosol. anteisoheptadecanoyl-cardiolipin synthase (EC 2.7.8.-), encoded by HMPREF0731_RS07805.
- 2 Phosphatidylglycerol (12-methyltridecanoyl, iso-C14) ⇌ cardiolipin (12-methyl-tridecanoyl, iso-C14) + Glycerol in the cytosol. isotetradecanoyl-cardiolipin synthase (EC 2.7.8.-), encoded by HMPREF0731_RS07805.
- 2 Phosphatidylglycerol (13-methyltetradecanoyl, iso-C15) ⇌ cardiolipin (13-methyl-tetradecanoyl, iso-C15) + Glycerol in the cytosol. isopentadecanoyl-cardiolipin synthase (EC 2.7.8.-), encoded by HMPREF0731_RS07805.
- 2 Phosphatidylglycerol (14-methylpentadecanoyl, iso-C16) ⇌ cardiolipin (14-methyl-pentadecanoyl, iso-C16) + Glycerol in the cytosol. isohexadecanoyl-cardiolipin synthase (EC 2.7.8.-), encoded by HMPREF0731_RS07805.
- 2 Phosphatidylglycerol (15-methyl-hexadecanoyl, iso-C17) ⇌ cardiolipin (15-methyl-hexadecanoyl, iso-C17) + Glycerol in the cytosol. isoheptadecanoyl-cardiolipin synthase (EC 2.7.8.-), encoded by HMPREF0731_RS07805.
- Glycerol + NAD+ → glycerone + H+ + NADH in the cytosol. Glycerol dehydrogenase (EC 1.1.1.6), encoded by HMPREF0731_RS10325.
- ATP + Glycerol → ADP + Glycerol 3-phosphate + H+ in the cytosol. Glycerol Kinase (EC 2.7.1.30), encoded by HMPREF0731_RS17955.
- Dodecanoyl-ACP (n-C12:0ACP) + Glycerol 3-phosphate → 1-acyl-sn-glycerol 3-phosphate(2-) + acyl carrier protein in the cytosol. glycerol-3-phosphate acyltransferase (C12:0) (EC 2.3.1.15), encoded by HMPREF0731_RS00555 and HMPREF0731_RS01845.
- 1-acyl-sn-glycerol 3-phosphate(2-) + Dodecanoyl-ACP (n-C12:0ACP) → acyl carrier protein + 1,2-didodecanoyl-sn-glycerol 3-phosphate in the cytosol. 1-tetradecanoyl-sn-glycerol 3-phosphate O-acyltransferase (n-C12:0) (EC 2.3.1.51), encoded by HMPREF0731_RS07655 or HMPREF0731_RS16130 or HMPREF0731_RS06760.
- CTP + H+ + 1,2-didodecanoyl-sn-glycerol 3-phosphate → CDP-1,2-didodecanoylglycerol + Diphosphate in the cytosol. CDP-diacylglycerol synthetase (n-C12:0) (EC 2.7.7.41), encoded by HMPREF0731_RS16125 or HMPREF0731_RS05145 or HMPREF0731_RS04110.
- CDP-1,2-didodecanoylglycerol + Glycerol 3-phosphate → CMP + H+ + Phosphatidylglycerophosphate (didodecanoyl, n-C12:0) in the cytosol. Phosphatidylglycerol synthase (n-C12:0) (EC 2.7.8.5), encoded by HMPREF0731_RS22500 or HMPREF0731_RS00170 or HMPREF0731_RS16120.
- H2O + Phosphatidylglycerophosphate (didodecanoyl, n-C12:0) → Phosphatidylglycerol (didodecanoyl, n-C12:0) + phosphate in the cytosol. phosphatidylglycerol phosphate phosphatase (n-C14:0) (EC 3.1.3.27), encoded by HMPREF0731_RS10545.
- CDP-1,2-didodecanoylglycerol + L-serine → CMP + H+ + phosphatidylserine (didodecanoyl, n-C12:0) in the cytosol. Phosphatidylserine syntase (n-C12:0) (EC 2.7.8.8), encoded by HMPREF0731_RS20880.
- H+ + phosphatidylserine (didodecanoyl, n-C12:0) → CO2 + phosphatidylethanolamine (didodecanoyl, n-C12:0) in the cytosol. Phosphatidylserine decarboxylase (n-C12:0) (EC 4.1.1.65), encoded by HMPREF0731_RS20885.
- 1-acyl-sn-glycerol 3-phosphate(2-) + H2O → laurate + Glycerol 3-phosphate + H+ in the cytosol. Lysophospholipase L1 (2-acylglycerophosphotidate, n-C12:0) (EC 3.1.1.5), encoded by HMPREF0731_RS21780.
- Glycerol 3-phosphate + Myristoyl-ACP (n-C14:0ACP) → 1-tetradecanoyl-sn-glycerol 3-phosphate + acyl carrier protein in the cytosol. glycerol-3-phosphate acyltransferase (C14:0) (EC 2.3.1.15), encoded by HMPREF0731_RS00555 and HMPREF0731_RS01845.
- 1-tetradecanoyl-sn-glycerol 3-phosphate + Myristoyl-ACP (n-C14:0ACP) → acyl carrier protein + 1,2-ditetradecanoyl-sn-glycerol 3-phosphate in the cytosol. 1-tetradecanoyl-sn-glycerol 3-phosphate O-acyltransferase (n-C14:0) (EC 2.3.1.51), encoded by HMPREF0731_RS06760 or HMPREF0731_RS16130 or HMPREF0731_RS07655.
- 1-tetradecanoyl-sn-glycerol 3-phosphate + H2O → Glycerol 3-phosphate + H+ + tetradecanoate (n-C14:0) in the cytosol. Lysophospholipase L1 (2-acylglycerophosphotidate, n-C14:0) (EC 3.1.1.5), encoded by HMPREF0731_RS21780.
- Glycerol 3-phosphate + cis-tetradec-7-enoyl-[acyl-carrier protein] (n-C14:1) → 1-tetradec-7-enoyl-sn-glycerol 3-phosphate + acyl carrier protein in the cytosol. glycerol-3-phosphate acyltransferase (C14:1) (EC 2.3.1.15), encoded by HMPREF0731_RS01845 and HMPREF0731_RS00555.
- 1-tetradec-7-enoyl-sn-glycerol 3-phosphate + cis-tetradec-7-enoyl-[acyl-carrier protein] (n-C14:1) → acyl carrier protein + 1,2-ditetradec-7-enoyl-sn-glycerol 3-phosphate in the cytosol. 1-tetradec-7-enoyl-sn-glycerol 3-phosphate O-acyltransferase (n-C14:1) (EC 2.3.1.51), encoded by HMPREF0731_RS06760 or HMPREF0731_RS07655 or HMPREF0731_RS16130.
- CTP + H+ + 1,2-ditetradec-7-enoyl-sn-glycerol 3-phosphate → CDP-1,2-ditetradec-7-enoylglycerol + Diphosphate in the cytosol. CDP-diacylglycerol synthetase (n-C14:1) (EC 2.7.7.41), encoded by HMPREF0731_RS16125 or HMPREF0731_RS05145 or HMPREF0731_RS04110.
- CDP-1,2-ditetradec-7-enoylglycerol + Glycerol 3-phosphate → CMP + H+ + Phosphatidylglycerophosphate (ditetradec-7-enoyl, n-C14:1) in the cytosol. Phosphatidylglycerol synthase (n-C14:1) (EC 2.7.8.5), encoded by HMPREF0731_RS16120 or HMPREF0731_RS00170 or HMPREF0731_RS22500.
- H2O + Phosphatidylglycerophosphate (ditetradec-7-enoyl, n-C14:1) → Phosphatidylglycerol (ditetradec-7-enoyl, n-C14:1) + phosphate in the cytosol. phosphatidylglycerol phosphate phosphatase (n-C14:1) (EC 3.1.3.27), encoded by HMPREF0731_RS10545.
- CDP-1,2-ditetradec-7-enoylglycerol + L-serine → CMP + H+ + phosphatidylserine (ditetradec-7-enoyl, n-C14:1) in the cytosol. Phosphatidylserine syntase (n-C14:1) (EC 2.7.8.8), encoded by HMPREF0731_RS20880.
- H+ + phosphatidylserine (ditetradec-7-enoyl, n-C14:1) → CO2 + phosphatidylethanolamine (ditetradec-7-enoyl, n-C14:1) in the cytosol. Phosphatidylserine decarboxylase (n-C14:1) (EC 4.1.1.65), encoded by HMPREF0731_RS20885.
- 1-tetradec-7-enoyl-sn-glycerol 3-phosphate + H2O → Glycerol 3-phosphate + H+ + tetradecenoate (n-C14:1) in the cytosol. Lysophospholipase L1 (2-acylglycerophosphotidate, n-C14:1) (EC 3.1.1.5), encoded by HMPREF0731_RS21780.
- Glycerol 3-phosphate + Palmitoyl-ACP (n-C16:0ACP) → 1-hexadecanoyl-sn-glycerol 3-phosphate + acyl carrier protein in the cytosol. glycerol-3-phosphate acyltransferase (C16:0) (EC 2.3.1.15), encoded by HMPREF0731_RS00555 and HMPREF0731_RS01845.
- 1-hexadecanoyl-sn-glycerol 3-phosphate + Palmitoyl-CoA (n-C16:0CoA) → CoA + 1,2-dihexadecanoyl-sn-glycerol 3-phosphate in the cytosol. palmitoyl-1-acylglycerol-3-phosphate O-acyltransferase (EC 2.3.1.51), encoded by HMPREF0731_RS16130 or HMPREF0731_RS07655 or HMPREF0731_RS06760.
- CTP + H+ + 1,2-dihexadecanoyl-sn-glycerol 3-phosphate → CDP-1,2-dihexadecanoylglycerol + Diphosphate in the cytosol. CDP-diacylglycerol synthetase (n-C16:0) (EC 2.7.7.41), encoded by HMPREF0731_RS04110 or HMPREF0731_RS16125 or HMPREF0731_RS05145.
- CDP-1,2-dihexadecanoylglycerol + Glycerol 3-phosphate → CMP + H+ + Phosphatidylglycerophosphate (dihexadecanoyl, n-C16:0) in the cytosol. Phosphatidylglycerol synthase (n-C16:0) (EC 2.7.8.5), encoded by HMPREF0731_RS22500 or HMPREF0731_RS16120 or HMPREF0731_RS00170.
- H2O + Phosphatidylglycerophosphate (dihexadecanoyl, n-C16:0) → Phosphatidylglycerol (dihexadecanoyl, n-C16:0) + phosphate in the cytosol. phosphatidylglycerol phosphate phosphatase (n-C16:0) (EC 3.1.3.27), encoded by HMPREF0731_RS10545.
- CDP-1,2-dihexadecanoylglycerol + L-serine → CMP + H+ + phosphatidylserine (dihexadecanoyl, n-C16:0) in the cytosol. Phosphatidylserine syntase (n-C16:0) (EC 2.7.8.8), encoded by HMPREF0731_RS20880.
- H+ + phosphatidylserine (dihexadecanoyl, n-C16:0) → CO2 + phosphatidylethanolamine (dihexadecanoyl, n-C16:0) in the cytosol. Phosphatidylserine decarboxylase (n-C16:0) (EC 4.1.1.65), encoded by HMPREF0731_RS20885.
- 1-hexadecanoyl-sn-glycerol 3-phosphate + Palmitoyl-ACP (n-C16:0ACP) → acyl carrier protein + 1,2-dihexadecanoyl-sn-glycerol 3-phosphate in the cytosol. 1-hexadecanoyl-sn-glycerol 3-phosphate O-acyltransferase (n-C16:0) (EC 2.3.1.51), encoded by HMPREF0731_RS06760 or HMPREF0731_RS16130 or HMPREF0731_RS07655.
- 1-hexadecanoyl-sn-glycerol 3-phosphate + H2O → Glycerol 3-phosphate + H+ + Hexadecanoate (n-C16:0) in the cytosol. Lysophospholipase L1 (2-acylglycerophosphotidate, n-C16:0) (EC 3.1.1.5), encoded by HMPREF0731_RS21780.
- Glycerol 3-phosphate + cis-hexadec-9-enoyl-[acyl-carrier protein] (n-C16:1) → 1-hexadec-9-enoyl-sn-glycerol 3-phosphate + acyl carrier protein in the cytosol. glycerol-3-phosphate acyltransferase (C16:1) (EC 2.3.1.15), encoded by HMPREF0731_RS00555 and HMPREF0731_RS01845.
- 1-hexadec-9-enoyl-sn-glycerol 3-phosphate + cis-hexadec-9-enoyl-[acyl-carrier protein] (n-C16:1) → acyl carrier protein + 1,2-dihexadec-9-enoyl-sn-glycerol 3-phosphate in the cytosol. 1-hexadec-7-enoyl-sn-glycerol 3-phosphate O-acyltransferase (n-C16:1) (EC 2.3.1.51), encoded by HMPREF0731_RS06760 or HMPREF0731_RS16130 or HMPREF0731_RS07655.
- CTP + H+ + 1,2-dihexadec-9-enoyl-sn-glycerol 3-phosphate → CDP-1,2-dihexadec-9-enoylglycerol + Diphosphate in the cytosol. CDP-diacylglycerol synthetase (n-C16:1) (EC 2.7.7.41), encoded by HMPREF0731_RS04110 or HMPREF0731_RS16125 or HMPREF0731_RS05145.
- CDP-1,2-dihexadec-9-enoylglycerol + Glycerol 3-phosphate → CMP + H+ + Phosphatidylglycerophosphate (dihexadec-9-enoyl, n-C16:1) in the cytosol. Phosphatidylglycerol synthase (n-C16:1) (EC 2.7.8.5), encoded by HMPREF0731_RS16120 or HMPREF0731_RS00170 or HMPREF0731_RS22500.
- H2O + Phosphatidylglycerophosphate (dihexadec-9-enoyl, n-C16:1) → Phosphatidylglycerol (dihexadec-9-enoyl, n-C16:1) + phosphate in the cytosol. phosphatidylglycerol phosphate phosphatase (n-C16:1) (EC 3.1.3.27), encoded by HMPREF0731_RS10545.
- CDP-1,2-dihexadec-9-enoylglycerol + L-serine → CMP + H+ + phosphatidylserine (dihexadec-9-enoyl, n-C16:1) in the cytosol. Phosphatidylserine syntase (n-C16:1) (EC 2.7.8.8), encoded by HMPREF0731_RS20880.
- H+ + phosphatidylserine (dihexadec-9-enoyl, n-C16:1) → CO2 + phosphatidylethanolamine (dihexadec-9enoyl, n-C16:1) in the cytosol. Phosphatidylserine decarboxylase (n-C16:1) (EC 4.1.1.65), encoded by HMPREF0731_RS20885.
- 1-hexadec-9-enoyl-sn-glycerol 3-phosphate + H2O → Glycerol 3-phosphate + H+ + Hexadecenoate (n-C16:1) in the cytosol. Lysophospholipase L1 (2-acylglycerophosphotidate, n-C16:1) (EC 3.1.1.5), encoded by HMPREF0731_RS21780.
- Glycerol 3-phosphate + Octadecanoyl-ACP (n-C18:0ACP) → 1-octadecanoyl-sn-glycerol 3-phosphate + acyl carrier protein in the cytosol. glycerol-3-phosphate acyltransferase (C18:0) (EC 2.3.1.15), encoded by HMPREF0731_RS01845 and HMPREF0731_RS00555.
- 1-octadecanoyl-sn-glycerol 3-phosphate + Stearoyl-CoA (n-C18:0CoA) → CoA + 1,2-dioctadecanoyl-sn-glycerol 3-phosphate in the cytosol. stearoyl-1-acylglycerol-3-phosphate O-acyltransferase (EC 2.3.1.51), encoded by HMPREF0731_RS06760 or HMPREF0731_RS07655 or HMPREF0731_RS16130.
- CTP + H+ + 1,2-dioctadecanoyl-sn-glycerol 3-phosphate → CDP-1,2-dioctadecanoylglycerol + Diphosphate in the cytosol. CDP-diacylglycerol synthetase (n-C18:0) (EC 2.7.7.41), encoded by HMPREF0731_RS05145 or HMPREF0731_RS16125 or HMPREF0731_RS04110.
- CDP-1,2-dioctadecanoylglycerol + Glycerol 3-phosphate → CMP + H+ + Phosphatidylglycerophosphate (dioctadecanoyl, n-C18:0) in the cytosol. Phosphatidylglycerol synthase (n-C18:0) (EC 2.7.8.5), encoded by HMPREF0731_RS22500 or HMPREF0731_RS16120 or HMPREF0731_RS00170.
- H2O + Phosphatidylglycerophosphate (dioctadecanoyl, n-C18:0) → Phosphatidylglycerol (dioctadecanoyl, n-C18:0) + phosphate in the cytosol. phosphatidylglycerol phosphate phosphatase (n-C18:0) (EC 3.1.3.27), encoded by HMPREF0731_RS10545.
- CDP-1,2-dioctadecanoylglycerol + L-serine → CMP + H+ + phosphatidylserine (dioctadecanoyl, n-C18:0) in the cytosol. Phosphatidylserine syntase (n-C18:0) (EC 2.7.8.8), encoded by HMPREF0731_RS20880.
- H+ + phosphatidylserine (dioctadecanoyl, n-C18:0) → CO2 + phosphatidylethanolamine (dioctadecanoyl, n-C18:0) in the cytosol. Phosphatidylserine decarboxylase (n-C18:0) (EC 4.1.1.65), encoded by HMPREF0731_RS20885.
- 1-octadecanoyl-sn-glycerol 3-phosphate + Octadecanoyl-ACP (n-C18:0ACP) → acyl carrier protein + 1,2-dioctadecanoyl-sn-glycerol 3-phosphate in the cytosol. 1-octadecanoyl-sn-glycerol 3-phosphate O-acyltransferase (n-C18:0) (EC 2.3.1.51), encoded by HMPREF0731_RS06760 or HMPREF0731_RS07655 or HMPREF0731_RS16130.
- 1-octadecanoyl-sn-glycerol 3-phosphate + H2O → Glycerol 3-phosphate + H+ + octadecanoate (n-C18:0) in the cytosol. Lysophospholipase L1 (2-acylglycerophosphotidate, n-C18:0) (EC 3.1.1.5), encoded by HMPREF0731_RS21780.
- Glycerol 3-phosphate + cis-octadec-11-enoyl-[acyl-carrier protein] (n-C18:1) → 1-octadec-11-enoyl-sn-glycerol 3-phosphate + acyl carrier protein in the cytosol. glycerol-3-phosphate acyltransferase (C18:1) (EC 2.3.1.15), encoded by HMPREF0731_RS00555 and HMPREF0731_RS01845.
- 1-octadec-11-enoyl-sn-glycerol 3-phosphate + cis-octadec-11-enoyl-[acyl-carrier protein] (n-C18:1) → acyl carrier protein + 1,2-dioctadec-11-enoyl-sn-glycerol 3-phosphate in the cytosol. 1-octadec-7-enoyl-sn-glycerol 3-phosphate O-acyltransferase (n-C18:1) (EC 2.3.1.51), encoded by HMPREF0731_RS16130 or HMPREF0731_RS07655 or HMPREF0731_RS06760.
- CTP + H+ + 1,2-dioctadec-11-enoyl-sn-glycerol 3-phosphate → CDP-1,2-dioctadec-11-enoylglycerol + Diphosphate in the cytosol. CDP-diacylglycerol synthetase (n-C18:1) (EC 2.7.7.41), encoded by HMPREF0731_RS05145 or HMPREF0731_RS16125 or HMPREF0731_RS04110.
- CDP-1,2-dioctadec-11-enoylglycerol + Glycerol 3-phosphate → CMP + H+ + Phosphatidylglycerophosphate (dioctadec-11-enoyl, n-C18:1) in the cytosol. Phosphatidylglycerol synthase (n-C18:1) (EC 2.7.8.5), encoded by HMPREF0731_RS22500 or HMPREF0731_RS00170 or HMPREF0731_RS16120.
- H2O + Phosphatidylglycerophosphate (dioctadec-11-enoyl, n-C18:1) → Phosphatidylglycerol (dioctadec-11-enoyl, n-C18:1) + phosphate in the cytosol. phosphatidylglycerol phosphate phosphatase (n-C18:1) (EC 3.1.3.27), encoded by HMPREF0731_RS10545.
- CDP-1,2-dioctadec-11-enoylglycerol + L-serine → CMP + H+ + phosphatidylserine (dioctadec-11-enoyl, n-C18:1) in the cytosol. Phosphatidylserine syntase (n-C18:1) (EC 2.7.8.8), encoded by HMPREF0731_RS20880.
- H+ + phosphatidylserine (dioctadec-11-enoyl, n-C18:1) → CO2 + phosphatidylethanolamine (dioctadec-11-enoyl, n-C18:1) in the cytosol. Phosphatidylserine decarboxylase (n-C18:1) (EC 4.1.1.65), encoded by HMPREF0731_RS20885.
- 1-octadec-11-enoyl-sn-glycerol 3-phosphate + H2O → Glycerol 3-phosphate + H+ + octadecenoate (n-C18:1) in the cytosol. Lysophospholipase L1 (2-acylglycerophosphotidate, n-C18:1) (EC 3.1.1.5), encoded by HMPREF0731_RS21780.
- fa4coa,Anteiso-C15:0 CoA Anteisopentadecanoyl-CoA + Glycerol 3-phosphate + H+ → 1-anteisopentadecanoyl-sn-glycerol 3-phosphate (12-methyl-tetradecanoyl, anteiso-C15) + CoA in the cytosol. anteisopentadecanoyl-glycerol-3-phosphate O-acyltransferase (EC 2.3.1.15), encoded by HMPREF0731_RS00555 and HMPREF0731_RS01845.
- 1-anteisopentadecanoyl-sn-glycerol 3-phosphate (12-methyl-tetradecanoyl, anteiso-C15) + fa4coa,Anteiso-C15:0 CoA Anteisopentadecanoyl-CoA → CoA + H+ + 1,2-dianteisopentadecanoyl-sn-glycerol 3-phosphate (12-methyl-tetradecanoyl, anteiso-C15) in the cytosol. anteisopentadecanoyl-1-acylglycerol-3-phosphate O-acyltransferase (EC 2.3.1.51), encoded by HMPREF0731_RS06760 or HMPREF0731_RS07655 or HMPREF0731_RS16130.
- CTP + H+ + 1,2-dianteisopentadecanoyl-sn-glycerol 3-phosphate (12-methyl-tetradecanoyl, anteiso-C15) → CDP-1,2-dianteisopentadecanoylglycerol (12-methyl-tetradecanoyl, anteiso-C15) + Diphosphate in the cytosol. anteisopentadecanoyl-phosphatidate cytidylyltransferase (EC 2.7.7.41), encoded by HMPREF0731_RS04110 or HMPREF0731_RS16125 or HMPREF0731_RS05145.
- CDP-1,2-dianteisopentadecanoylglycerol (12-methyl-tetradecanoyl, anteiso-C15) + Glycerol 3-phosphate → CMP + H+ + Phosphatidylglycerophosphate (12-methyl-tetradecanoyl, anteiso-C15) in the cytosol. anteisopentadecanoyl-CDPdiacylglycerolsn-glycerol-3-phosphate 3-phosphatidyltransferase (EC 2.7.8.5), encoded by HMPREF0731_RS00170 or HMPREF0731_RS16120 or HMPREF0731_RS22500.
- H2O + Phosphatidylglycerophosphate (12-methyl-tetradecanoyl, anteiso-C15) → Phosphatidylglycerol (12-methyl-tetradecanoyl, anteiso-C15) + phosphate in the cytosol. anteisopentadecanoyl-Phosphatidylglycerophosphate phosphohydrolase (EC 3.1.3.27), encoded by HMPREF0731_RS10545.
- CDP-1,2-dianteisopentadecanoylglycerol (12-methyl-tetradecanoyl, anteiso-C15) + L-serine → CMP + H+ + Phosphatidylserine (12-methyl-tetradecanoyl, anteiso-C15) in the cytosol. anteisopentadecanoyl-CDPdiacylglycerol-serine O-phosphatidyltransferase (EC 2.7.8.8), encoded by HMPREF0731_RS20880.
- H+ + Phosphatidylserine (12-methyl-tetradecanoyl, anteiso-C15) → CO2 + Phosphatidylethanolamine (12-methyl-tetradecanoyl, anteiso-C15) in the cytosol. anteisopentadecanoyl-phosphatidylserine decarboxylase (EC 4.1.1.65), encoded by HMPREF0731_RS20885.
- fa12coa,Anteiso-C17:0 CoA Anteisoheptadecanoyl-CoA + Glycerol 3-phosphate → 1-anteisoheptadecanoyl-sn-glycerol 3-phosphate (14-methyl-hexadecanoyl, anteiso-C17) + CoA in the cytosol. anteisoheptadecanoyl-glycerol-3-phosphate O-acyltransferase (EC 2.3.1.15), encoded by HMPREF0731_RS00555 and HMPREF0731_RS01845.

Subsystem: Glycerophospholipid metabolism